Malonyl-CoA biosynthesis in Pterulicium gracile

Class: Lipid metabolism. Proteins placed by automatic annotation (unreviewed entries).

Sub-pathway: malonyl-CoA from acetyl-CoA
Step 1 of 1: biotin carboxylase (EC 6.3.4.14); acetyl-CoA carboxylase (EC 6.4.1.2). Genes: BDV98DRAFT_561348 (A0A5C3QXB3)
  N(6)-biotinyl-L-lysyl-[protein] + hydrogencarbonate + ATP = N(6)-carboxybiotinyl-L-lysyl-[protein] + ADP + phosphate + H(+) [RHEA:13501]
  hydrogencarbonate + acetyl-CoA + ATP = malonyl-CoA + ADP + phosphate + H(+) [RHEA:11308]
